Bacterial secretion system - Lentilactobacillus parabuchneri
KEGG pathway lpar03070
Organism: Lentilactobacillus parabuchneri (Prokaryotes > Bacteria > Bacilli > Lentilactobacillus)
Projected from a reference pathway through KEGG orthologs, so not all of it need apply to this organism.
Class: Environmental Information Processing > Membrane transport

Gram-negative bacteria secrete a wide range of proteins whose functions include biogenesis of organelles, such as pilli and flagella, nutrient acquisition, virulence, and efflux of drugs and other toxins. Six distinct secretion systems have been shown to mediate protein export through the inner and outer membranes of Gram-negative bacteria. These pathways are highly conserved throughout the Gram-negative bacterial species. In Gram-positive bacteria, secreted proteins are commonly translocated across the single membrane by the Sec pathway or the two-arginine (Tat) pathway.

Genes:
* FAM21731_02063: preprotein translocase subunit SecG [K03075]
* FAM21731_01724: preprotein translocase subunit SecY [K03076]
* FAM21731_02544: preprotein translocase subunit YajC [K03210]
* FAM21731_01031: Membrane protein insertase MisCA precursor [K03217]
* FAM21731_02275: Membrane protein insertase MisCB precursor [K03217]
* FAM21731_02028: preprotein translocase subunit SecA [K03070; EC 7.4.2.8]
* FAM21731_02341: Signal recognition particle receptor FtsY [K03110]
* FAM21731_02343: Signal recognition particle protein [K03106; EC 3.6.5.4]
